Organism: Calamus simplicifolius
Source: MapMan bin assignment (PLAZA 5.0)

Genes assigned to this bin (18):
CALSI_Maker00005927, CALSI_Maker00045838, CALSI_Maker00002396, CALSI_Maker00030043, CALSI_Maker00033262, CALSI_Maker00017740, CALSI_Maker00005568, CALSI_Maker00018647, CALSI_Maker00042609, CALSI_Maker00038986, CALSI_Maker00010953, CALSI_Maker00042716, CALSI_Maker00029046, CALSI_Maker00042319, CALSI_Maker00012950, CALSI_Maker00033334, CALSI_Maker00035753, CALSI_Maker00012264

MapMan bin: RNA biosynthesis > transcriptional regulation > C2C2 transcription factor superfamily > transcription factor (BBX-CO)
Identifier: 15.5.1.2
Parent bin: RNA biosynthesis > transcriptional regulation > C2C2 transcription factor superfamily
